5-phospho-alpha-D-ribose 1-diphosphate biosynthesis in Tsukamurella paurometabola DSM 20162

Class: Metabolic intermediate biosynthesis. Proteins placed by automatic annotation (unreviewed entries).

Sub-pathway: 5-phospho-alpha-D-ribose 1-diphosphate from D-ribose 5-phosphate (route I)
Step 1 of 1: ribose-phosphate diphosphokinase (EC 2.7.6.1). Genes: prs (Tpau_3195, D5UVK0)
  D-ribose 5-phosphate + ATP = 5-phospho-alpha-D-ribose 1-diphosphate + AMP + H(+) [RHEA:15609]
